Organism: Fervidobacterium pennivorans DSM 9078, genome GCF_000235405.2 (Thermotogota); 3 of 6 orthologous groups of one pathway present.

- GdhA, Glutamate dehydrogenase (COG0334; EC 1.4.1.2;EC 1.4.1.4): FERPE_RS06655 (WP_014451872.1, 427 aa)
  L-glutamate + NAD(+) + H2O = 2-oxoglutarate + NH4(+) + NADH + H(+); L-glutamate + NADP(+) + H2O = 2-oxoglutarate + NH4(+) + NADPH + H(+)
- GlnA, Glutamine synthetase (COG0174; EC 6.3.1.2): FERPE_RS03880 (WP_041263233.1, 439 aa), FERPE_RS09180 (WP_014452346.1, 456 aa)
  L-glutamate + NH4(+) + ATP = L-glutamine + ADP + phosphate + H(+)
- GltD, NADPH-dependent glutamate synthase small chain (COG0493; EC 1.4.1.13): FERPE_RS02150 (WP_014451041.1, 476 aa), FERPE_RS03315 (WP_004103199.1, 467 aa), FERPE_RS09880 (WP_014452484.1, 624 aa)
  2 L-glutamate + NADP(+) = L-glutamine + 2-oxoglutarate + NADPH + H(+)
Not found in this genome: GltB1 (COG0067), GltB2 (COG0069), GltB3 (COG0070)

Pathway or system: Glutamine biosynthesis.
